A KEGG organism pathway
Organism: Cellulophaga baltica NN016038 (Prokaryotes > Bacteria > Bacteroidota > Cellulophaga)
Genes are placed on KEGG's reference pathway by orthology. The organism may not use every step.

Reaction sequence 1:
Step 1: Chorismate => Anthranilate. Chorismate + Ammonia <=> Anthranilate + Pyruvate + H2O (R00985, EC 4.1.3.27). Catalysed by anthranilate synthase component I: M667_09125; anthranilate synthase component II: M667_09120. Alternatively: Chorismate + L-Glutamine <=> Anthranilate + Pyruvate + L-Glutamate (R00986, EC 4.1.3.27). Catalysed by anthranilate synthase component I: M667_09125; anthranilate synthase component II: M667_09120.
Step 2: Anthranilate <=> N-(5-Phospho-D-ribosyl)anthranilate. N-(5-Phospho-D-ribosyl)anthranilate + Diphosphate <=> Anthranilate + 5-Phospho-alpha-D-ribose 1-diphosphate (R01073, EC 2.4.2.18). Catalysed by anthranilate phosphoribosyltransferase: M667_09115.
Step 3: N-(5-Phospho-D-ribosyl)anthranilate <=> 1-(2-Carboxyphenylamino)-1-deoxy-D-ribulose 5-phosphate (R03509, EC 5.3.1.24). Catalysed by phosphoribosylanthranilate isomerase: M667_09105.
Step 4: 1-(2-Carboxyphenylamino)-1-deoxy-D-ribulose 5-phosphate <=> Indoleglycerol phosphate. 1-(2-Carboxyphenylamino)-1-deoxy-D-ribulose 5-phosphate <=> Indoleglycerol phosphate + CO2 + H2O (R03508, EC 4.1.1.48). Catalysed by indole-3-glycerol phosphate synthase: M667_09110.
Step 5: Indoleglycerol phosphate <=> L-Tryptophan. L-Serine + Indoleglycerol phosphate <=> L-Tryptophan + D-Glyceraldehyde 3-phosphate + H2O (R02722, EC 4.2.1.20). Catalysed by tryptophan synthase alpha chain: M667_09095; tryptophan synthase beta chain: M667_09100.

Reaction sequence 2 (genes listed for only part of it):
Step 1: Phosphoenolpyruvate + D-Erythrose 4-phosphate => 2-Dehydro-3-deoxy-D-arabino-heptonate 7-phosphate. Reaction R01826. No gene is listed for this step.
Step 2: 2-Dehydro-3-deoxy-D-arabino-heptonate 7-phosphate => 3-Dehydroquinate. 2-Dehydro-3-deoxy-D-arabino-heptonate 7-phosphate <=> 3-Dehydroquinate + Orthophosphate (R03083, EC 4.2.3.4). Catalysed by 3-dehydroquinate synthase: M667_17265.
Step 3: 3-Dehydroquinate <=> 3-Dehydroshikimate. 3-Dehydroquinate <=> 3-Dehydroshikimate + H2O (R03084, EC 4.2.1.10). Catalysed by 3-dehydroquinate dehydratase II: M667_11280.
Step 4: 3-Dehydroshikimate <=> Shikimate. Reaction R02413. No gene is listed for this step.
Step 5: Shikimate => Shikimate 3-phosphate. ATP + Shikimate <=> ADP + Shikimate 3-phosphate (R02412, EC 2.7.1.71). Catalysed by shikimate kinase: M667_10005.
Step 6: Shikimate 3-phosphate <=> 5-O-(1-Carboxyvinyl)-3-phosphoshikimate. Phosphoenolpyruvate + Shikimate 3-phosphate <=> Orthophosphate + 5-O-(1-Carboxyvinyl)-3-phosphoshikimate (R03460, EC 2.5.1.19). Catalysed by 3-phosphoshikimate 1-carboxyvinyltransferase: M667_08240.
Step 7: 5-O-(1-Carboxyvinyl)-3-phosphoshikimate => Chorismate. 5-O-(1-Carboxyvinyl)-3-phosphoshikimate <=> Chorismate + Orthophosphate (R01714, EC 4.2.3.5). Catalysed by chorismate synthase: M667_15550.

Reaction sequence 3:
Step 1: Chorismate <=> Prephenate (R01715, EC 5.4.99.5). Catalysed by chorismate mutase: M667_08215.
Step 2: Prephenate => Phenylpyruvate. Prephenate <=> Phenylpyruvate + H2O + CO2 (R01373, EC 4.2.1.51). Catalysed by prephenate dehydratase: M667_08200.
Step 3: Phenylpyruvate <=> L-Phenylalanine. L-Phenylalanine + 2-Oxoglutarate <=> Phenylpyruvate + L-Glutamate (R00694, EC 2.6.1.1, 2.6.1.9). Catalysed by aspartate aminotransferase: M667_08635, M667_08915; histidinol-phosphate aminotransferase: M667_17135, M667_07055.

Reaction sequence 4:
Step 1: Chorismate <=> Prephenate. Reaction R01715 (M667_08215), as in step 1 of reaction sequence 3.
Step 2: Prephenate <=> 3-(4-Hydroxyphenyl)pyruvate. Prephenate + NAD+ <=> 3-(4-Hydroxyphenyl)pyruvate + CO2 + NADH + H+ (R01728, EC 1.3.1.12). Catalysed by prephenate dehydrogenase: M667_08210.
Step 3: 3-(4-Hydroxyphenyl)pyruvate <=> L-Tyrosine. L-Tyrosine + 2-Oxoglutarate <=> 3-(4-Hydroxyphenyl)pyruvate + L-Glutamate (R00734, EC 2.6.1.1, 2.6.1.9). Catalysed by aspartate aminotransferase: M667_08635, M667_08915; histidinol-phosphate aminotransferase: M667_17135, M667_07055.

Further reactions:
  L-Arogenate => L-Phenylalanine. L-Arogenate <=> L-Phenylalanine + H2O + CO2 (R00691, EC 4.2.1.51). Catalysed by prephenate dehydratase: M667_08200.
  Indoleglycerol phosphate <=> Indole. Indoleglycerol phosphate <=> Indole + D-Glyceraldehyde 3-phosphate (R02340, EC 4.2.1.20). Catalysed by tryptophan synthase alpha chain: M667_09095; tryptophan synthase beta chain: M667_09100.
  Indole => L-Tryptophan. L-Serine + Indole <=> L-Tryptophan + H2O (R00674, EC 4.2.1.20). Catalysed by tryptophan synthase alpha chain: M667_09095; tryptophan synthase beta chain: M667_09100.
  L-Phenylalanine => L-Tyrosine. Tetrahydrobiopterin + L-Phenylalanine + Oxygen <=> Dihydrobiopterin + L-Tyrosine + H2O (R01795, EC 1.14.16.1). Catalysed by phenylalanine-4-hydroxylase: M667_01885.

Name of this pathway: Phenylalanine, tyrosine and tryptophan biosynthesis - Cellulophaga baltica NN016038
KEGG pathway cbal00400
Class: Metabolism > Amino acid metabolism

Modules complete in this genome:
  Tryptophan biosynthesis, chorismate => tryptophan (M00023)
